# Axon guidance - Hylobates moloch (silvery gibbon)
KEGG pathway hmh04360
Organism: Hylobates moloch (silvery gibbon) (Eukaryotes > Animals > Mammals > Primates)
Derived from the reference map by orthology, which does not show that the pathway is active here.
Class: Organismal Systems > Development and regeneration

Axon guidance represents a key stage in the formation of neuronal network. Axons are guided by a variety of guidance factors, such as netrins, ephrins, Slits, and semaphorins. These guidance cues are read by growth cone receptors, and signal transduction pathways downstream of these receptors converge onto the Rho GTPases to elicit changes in cytoskeletal organization that determine which way the growth cone will turn.

## Interactions and regulation (reference wiring, genes placed by orthology)
NTNG1 binds LRRC4C.
NTN1 activates DCC and the complex of DCC + UNC5C group (UNC5C, UNC5B, UNC5D, UNC5A).
DCC activates PLCG1/PLCG2.
DCC activates PTK2 by phosphorylation.
DCC binds NCK1/116481999 [NCK1].
NCK1/116481999 [NCK1] binds PAK1 group (PAK1, PAK2, PAK3, PAK4, PAK5, PAK6).
PTK2 activates FYN and SRC.
SRC activates RAC1 group (RAC1, RAC2, RAC3, 116480287 [RAC1]) and CDC42.
CDC42 activates PAK1 group and ABLIM2/ABLIM3/ABLIM1.
RAC1 group activates PAK1 group and ABLIM2/ABLIM3/ABLIM1.
FYN activates RAC1 group and CDC42.
FYN inhibits RHOA/116469279 [RHOA].
RHOA/116469279 [RHOA] activates ROCK1/ROCK2.
PLCG1/PLCG2 indirectly activates Calcium cation.
Calcium cation activates PPP3CB group (PPP3CB, PPP3CC, PPP3CA, PPP3R2, PPP3R1).
PPP3CB group activates NFATC2/NFATC3/NFATC4 by dephosphorylation.
NTNG2 binds LRRC4.
116463317 [RGMA]/116463502 [RGMA] activates NEO1.
116463317 [RGMA]/116463502 [RGMA] inhibits LRIG2.
NEO1 activates PTK2.
NEO1 binds ARHGEF12.
PTK2 indirectly activates RHOA/116469279 [RHOA].
ROCK1/ROCK2 activates MYL5 group (MYL5, MYL9, 116468710 [MYL12], 116468711 [MYL12], 116481493 [MYL12], 116482510 [MYL12]) by phosphorylation.
LRIG2 binds NEO1.
PTK2 activates DCC and UNC5C group by phosphorylation.
UNC5C group binds PTPN11/116466981 [PTPN11]/116813270 [PTPN11].
SRC activates DCC and UNC5C group by phosphorylation.
EFNA1 group (EFNA1, EFNA3, EFNA4, EFNA5, EFNA2) activates RASA1, FYN and EPHA1 group (EPHA1, EPHA2, EPHA3, EPHA4, EPHA5, EPHA6, EPHA7, EPHA8).
EPHA1 group activates ABL1, RASA1 and NGEF.
NGEF activates RHOA/116469279 [RHOA].
NGEF inhibits RAC1 group and CDC42.
RASA1 inhibits HRAS/KRAS/NRAS.
HRAS/KRAS/NRAS indirectly activates MAPK1/MAPK3.
ABL1 activates ENAH.
EFNB3/EFNB2/EFNB1 activates NCK2 and EPHB1 group (EPHB1, EPHB2, EPHB3, EPHB6, 116463844 [EPHB4], 116463872 [EPHB4], 116811750 [EPHB4]).
EFNB3/EFNB2/EFNB1 binds RGS3.
RGS3 inhibits GNAI3 group (GNAI3, GNAI1, 116464223 [GNAI], 116464225 [GNAI]).
NCK2 activates PTK2.
EPHB1 group activates ABL1, RASA1 and NGEF.
CXCL12 activates CXCR4.
CXCR4 activates GNAI3 group.
SLIT1 activates ROBO2 and ROBO1.
ROBO1 activates SRGAP2/SRGAP3/SRGAP1 and the complex of NCK2 + PAK1 group.
The complex of NCK2 + PAK1 group activates RAC1 group.
SRGAP2/SRGAP3/SRGAP1 inhibits CDC42.
ROBO2 activates SRGAP2/SRGAP3/SRGAP1 and the complex of NCK2 + PAK1 group.
SLIT2 activates ROBO2 and ROBO1.
ROBO3 inhibits ROBO1.
ABL1 activates ENAH, ROBO2 and ROBO1 by phosphorylation.
PAK1 group binds NCK2.
SEMA3G group (SEMA3G, SEMA3F, SEMA3D, SEMA3A, SEMA3E, SEMA3C, 116464224 [SEMA3], 116464227 [SEMA3]) activates NRP1.
L1CAM activates NRP1.
116463320 [FES]/116463663 [FES] activates PLXNA2 group (PLXNA2, PLXNA1, PLXNA3, PLXNA4) and the complex of DPYSL2 + DPYSL5 by phosphorylation.
PLXNA2 group activates RAC1 group.
PLXNA2 group binds RND1 and NRP1.
PAK1 group activates LIMK1/LIMK2 by phosphorylation.
LIMK1/LIMK2 inhibits CFL1/CFL2 by phosphorylation.
RND1 inhibits RHOA/116469279 [RHOA].
FYN activates PLXNA2 group and CDK5/116813856 [CDK5] by phosphorylation.
CDK5/116813856 [CDK5] activates DPYSL2 by phosphorylation.
RHOD inhibits RND1.
RHOD binds PLXNA2 group.
DPYSL5 binds DPYSL2.
GSK3B activates DPYSL2 by phosphorylation.
SEMA4A group (SEMA4A, SEMA4D, SEMA4B, SEMA4F, SEMA4C, SEMA4G) activates PLXNB2/PLXNB1/PLXNB3.
PLXNB2/PLXNB1/PLXNB3 inhibits RAC1 group and RRAS.
PLXNB2/PLXNB1/PLXNB3 binds MET, RND1 and ARHGEF12.
RRAS activates RHOA/116469279 [RHOA].
RHOA/116469279 [RHOA] indirectly activates RAF1.
ARHGEF12 activates RHOA/116469279 [RHOA].
RND1 activates RHOA/116469279 [RHOA].
SEMA7A activates PLXNC1 and ITGB1.
ITGB1 indirectly activates PTK2.
PTK2 indirectly activates MAPK1/MAPK3.
SHH activates PTCH1 and BOC.
PTCH1 activates SMO.
SMO activates PRKCA.
SMO indirectly activates Calcium cation.
Calcium cation activates PRKCA.
PRKCA activates ILK by phosphorylation.
BOC activates SMO.
SMO indirectly activates FYN/SRC by phosphorylation.
WNT5B/WNT5A activates FZD3 and RYK.
RYK indirectly activates Calcium cation.
Calcium cation activates CAMK2G group (CAMK2G, CAMK2D, CAMK2A, CAMK2B).
FZD3 indirectly activates Calcium cation.
WNT4 activates FZD3.
FZD3 indirectly activates PIK3CB group (PIK3CB, PIK3CA, PIK3CD, PIK3R1, PIK3R3, PIK3R2).
The complex of BMP7 + GDF7 activates the complex of BMPR1B + BMPR2.
The complex of BMPR1B + BMPR2 activates LIMK1.
LIMK1 inhibits CFL1/CFL2 by phosphorylation.
TRPC1 group (TRPC1, TRPC3, TRPC4, TRPC5, TRPC6) activates BMPR2.
PPP3CB group activates SSH3/SSH2/SSH1.
SSH3/SSH2/SSH1 activates CFL1/CFL2 by dephosphorylation.
The complex of PRKCZ + PARD6B/PARD6G/PARD6A + PARD3 inhibits GSK3B by phosphorylation.
PARD3 binds the complex of PRKCZ + PARD6B/PARD6G/PARD6A.

## Genes
ABLIM2 (116456614): actin-binding LIM protein 2 isoform X1 [K07520]
SLIT1 (116456616): slit homolog 1 protein isoform X1 [K06838]
MYL5 (116456646): myosin light chain 5 [K12753]
SLIT2 (116456679): slit homolog 2 protein isoform X1 [K06839]
SEMA5A (116456722): semaphorin-5A [K06841]
ENAH (116457267): protein enabled homolog isoform X3 [K05746]
SRGAP2 (116457542): SLIT-ROBO Rho GTPase-activating protein 2 isoform X1 [K07526]
UNC5C (116457672): netrin receptor UNC5C [K07521]
BMPR1B (116457737): bone morphogenetic protein receptor type-1B isoform X1 [K13578; EC 2.7.11.30]
PLXNA2 (116458057): plexin-A2 [K06820]
PLXNB2 (116458520): plexin-B2 isoform X1 [K06821]
RAC2 (116458566): ras-related C3 botulinum toxin substrate 2 [K07860]
NTN1 (116458787): netrin-1 [K06843]
LIMK2 (116458826): LIM domain kinase 2 isoform X1 [K05744; EC 2.7.11.1]
UNC5B (116459045): netrin receptor UNC5B isoform X1 [K07521]
EFNB3 (116459053): ephrin-B3 [K05463]
MAPK1 (116459126): mitogen-activated protein kinase 1 [K04371; EC 2.7.11.24]
PPP3CB (116459475): serine/threonine-protein phosphatase 2B catalytic subunit beta isoform isoform X1 [K04348; EC 3.1.3.16]
CAMK2G (116459675): calcium/calmodulin-dependent protein kinase type II subunit gamma isoform X1 [K04515; EC 2.7.11.17]
MYL9 (116460758): myosin regulatory light polypeptide 9 [K12755]
PLCG1 (116461010): 1-phosphatidylinositol 4,5-bisphosphate phosphodiesterase gamma-1 isoform X1 [K01116; EC 3.1.4.11]
SRC (116461023): proto-oncogene tyrosine-protein kinase Src isoform X1 [K05704; EC 2.7.10.2]
NFATC2 (116461045): nuclear factor of activated T-cells, cytoplasmic 2 isoform X1 [K17332]
BMP7 (116461062): bone morphogenetic protein 7 [K16621]
PARD6B (116461132): partitioning defective 6 homolog beta [K06093]
PAK5 (116461211): serine/threonine-protein kinase PAK 5 isoform X1 [K05736; EC 2.7.11.1]
CXCL12 (116461227): stromal cell-derived factor 1 isoform X2 [K10031]
NCK1 (116461681): cytoplasmic protein NCK1 isoform X1 [K07365]
TRPC1 (116461706): short transient receptor potential channel 1 isoform X1 [K04964]
RYK (116461715): tyrosine-protein kinase RYK isoform X1 [K05128; EC 2.7.10.1]
PARD3 (116461752): partitioning defective 3 homolog isoform X1 [K04237]
FZD3 (116461764): frizzled-3 [K02329]
NRP1 (116461836): neuropilin-1 isoform X2 [K06724]
PPP3CC (116461844): serine/threonine-protein phosphatase 2B catalytic subunit gamma isoform isoform X1 [K04348; EC 3.1.3.16]
ITGB1 (116461858): integrin beta-1 [K05719]
UNC5D (116461973): netrin receptor UNC5D isoform X1 [K07521]
EPHB1 (116461977): ephrin type-B receptor 1 isoform X1 [K05110; EC 2.7.10.1]
RND1 (116462036): rho-related GTP-binding protein Rho6 [K07531]
PIK3CB (116462105): phosphatidylinositol 4,5-bisphosphate 3-kinase catalytic subunit beta isoform isoform X1 [K00922; EC 2.7.1.153]
DPYSL2 (116462149): dihydropyrimidinase-related protein 2 isoform X1 [K07528]
NTN3 (116462341): netrin-3 [K06844]
PIK3R1 (116462749): phosphatidylinositol 3-kinase regulatory subunit alpha isoform X1 [K02649]
CXCR4 (116462920): C-X-C chemokine receptor type 4 isoform X1 [K04189]
CAMK2D (116463099): calcium/calmodulin-dependent protein kinase type II subunit delta isoform X2 [K04515; EC 2.7.11.17]
116463317: repulsive guidance molecule A [K23096]
116463320: tyrosine-protein kinase Fes/Fps isoform X1 [K07527; EC 2.7.10.2]
116463502: repulsive guidance molecule A [K23096]
TRPC3 (116463549): short transient receptor potential channel 3 isoform X1 [K04966]
116463663: tyrosine-protein kinase Fes/Fps isoform X1 [K07527; EC 2.7.10.2]
116463844: ephrin type-B receptor 4-like [K05113; EC 2.7.10.1]
116463872: ephrin type-B receptor 4 [K05113; EC 2.7.10.1]
116464223: guanine nucleotide-binding protein G(i) subunit alpha-2 isoform X1 [K04630]
116464224: semaphorin 3 [K06840]
116464225: guanine nucleotide-binding protein G(i) subunit alpha-2 [K04630]
116464227: semaphorin 3 [K06840]
HRAS (116466571): GTPase HRas isoform X3 [K02833]
SRGAP3 (116466697): SLIT-ROBO Rho GTPase-activating protein 3 isoform X1 [K07526]
RAF1 (116466754): RAF proto-oncogene serine/threonine-protein kinase isoform X1 [K04366; EC 2.7.11.1]
PLXNA1 (116466815): plexin-A1 isoform X2 [K06820]
SEMA5B (116466857): semaphorin-5B [K06841]
GSK3B (116466895): glycogen synthase kinase-3 beta isoform X1 [K03083; EC 2.7.11.26]
BOC (116466943): brother of CDO isoform X1 [K20020]
116466981: LOW QUALITY PROTEIN: tyrosine-protein phosphatase non-receptor type 11-like [K07293; EC 3.1.3.48]
EPHA6 (116467035): ephrin type-A receptor 6 isoform X2 [K05107; EC 2.7.10.1]
EPHA3 (116467046): ephrin type-A receptor 3 [K05104; EC 2.7.10.1]
ROBO1 (116467061): roundabout homolog 1 isoform X1 [K06753]
ROBO2 (116467062): roundabout homolog 2 isoform X5 [K06754]
TRPC4 (116467069): short transient receptor potential channel 4 [K04967]
EFNB2 (116467549): ephrin-B2 isoform X1 [K05463]
EPHA5 (116468206): ephrin type-A receptor 5 isoform X3 [K05106; EC 2.7.10.1]
PARD6G (116468440): partitioning defective 6 homolog gamma [K06093]
DCC (116468532): netrin receptor DCC isoform X1 [K06765]
ROCK1 (116468684): rho-associated protein kinase 1 isoform X1 [K04514; EC 2.7.11.39]
116468710: myosin regulatory light chain 12B [K12757]
116468711: myosin regulatory light chain 12A isoform X2 [K12757]
CFL1 (116469021): cofilin-1 isoform X2 [K05765]
RHOD (116469068): rho-related GTP-binding protein RhoD [K07530]
SSH3 (116469071): protein phosphatase Slingshot homolog 3 isoform X1 [K05766; EC 3.1.3.16, 3.1.3.48]
SEMA4A (116469268): semaphorin-4A isoform X1 [K06521]
116469279: transforming protein RhoA-like [K04513]
EFNA1 (116469334): ephrin-A1 [K05462]
EFNA3 (116469337): ephrin-A3 isoform X1 [K05462]
EFNA4 (116469338): ephrin-A4 isoform X1 [K05462]
SEMA6C (116469458): semaphorin-6C isoform X1 [K06842]
NRAS (116469568): GTPase NRas [K07828]
LRIG2 (116469586): leucine-rich repeats and immunoglobulin-like domains protein 2 isoform X1 [K24609]
GNAI3 (116469652): guanine nucleotide-binding protein G(i) subunit alpha-3 [K04630]
NTNG1 (116469689): netrin-G1 isoform X1 [K07522]
EPHA7 (116469814): ephrin type-A receptor 7 isoform X2 [K05108; EC 2.7.10.1]
MAPK3 (116470222): mitogen-activated protein kinase 3 [K04371; EC 2.7.11.24]
PLCG2 (116470775): 1-phosphatidylinositol 4,5-bisphosphate phosphodiesterase gamma-2 isoform X1 [K05859; EC 3.1.4.11]
SEMA6A (116470909): semaphorin-6A isoform X1 [K06842]
EFNA5 (116470959): ephrin-A5 isoform X1 [K05462]
RASA1 (116471023): ras GTPase-activating protein 1 isoform X1 [K04352]
FYN (116471050): tyrosine-protein kinase Fyn isoform X1 [K05703; EC 2.7.10.2]
PARD6A (116471395): partitioning defective 6 homolog alpha isoform X1 [K06093]
NFATC3 (116471414): nuclear factor of activated T-cells, cytoplasmic 3 isoform X2 [K17333]
ABLIM3 (116471694): actin-binding LIM protein 3 isoform X5 [K07520]
CAMK2A (116471714): calcium/calmodulin-dependent protein kinase type II subunit alpha isoform X1 [K04515; EC 2.7.11.17]
SLIT3 (116471830): slit homolog 3 protein isoform X2 [K06850]
UNC5A (116471904): netrin receptor UNC5A isoform X2 [K07521]
WNT5B (116472519): protein Wnt-5b [K00444]
KRAS (116472788): GTPase KRas isoform X1 [K07827]
PIK3R3 (116473104): phosphatidylinositol 3-kinase regulatory subunit gamma isoform X2 [K02649]
WNT5A (116473363): protein Wnt-5a [K00444]
SEMA3G (116473398): semaphorin-3G isoform X1 [K06840]
SEMA3F (116473460): semaphorin-3F isoform X1 [K06840]
RHOA (116473478): transforming protein RhoA [K04513]
PLXNB1 (116473513): plexin-B1 isoform X1 [K06821]
SSH2 (116474568): protein phosphatase Slingshot homolog 2 isoform X2 [K05766; EC 3.1.3.16, 3.1.3.48]
SEMA4D (116475225): semaphorin-4D isoform X1 [K06521]
PTCH1 (116475280): protein patched homolog 1 isoform X1 [K06225]
PPP3R2 (116475348): calcineurin subunit B type 2 [K06268]
RGS3 (116475569): regulator of G-protein signaling 3 isoform X1 [K07524]
ABL1 (116475772): tyrosine-protein kinase ABL1 isoform X1 [K06619; EC 2.7.10.2]
NTNG2 (116475794): netrin-G2 isoform X1 [K16359]
LRRC4C (116476341): leucine-rich repeat-containing protein 4C [K07523]
ILK (116476577): integrin-linked protein kinase [K06272; EC 2.7.11.1]
PAK1 (116476722): serine/threonine-protein kinase PAK 1 isoform X1 [K04409; EC 2.7.11.1]
TRPC6 (116476851): short transient receptor potential channel 6 [K04969]
ARHGEF12 (116477072): rho guanine nucleotide exchange factor 12 isoform X1 [K07532]
ROBO3 (116477113): roundabout homolog 3 isoform X1 [K06755]
PTPN11 (116477894): tyrosine-protein phosphatase non-receptor type 11 [K07293; EC 3.1.3.48]
SSH1 (116477977): protein phosphatase Slingshot homolog 1 isoform X1 [K05766; EC 3.1.3.16, 3.1.3.48]
RRAS (116478211): ras-related protein R-Ras [K07829]
PIK3R2 (116478691): phosphatidylinositol 3-kinase regulatory subunit beta [K02649]
PLXNC1 (116479102): plexin-C1 [K06572]
NTN4 (116479116): netrin-4 isoform X1 [K06845]
EPHB3 (116479915): ephrin type-B receptor 3 isoform X1 [K05112; EC 2.7.10.1]
PAK2 (116479999): serine/threonine-protein kinase PAK 2 [K04410; EC 2.7.11.1]
ROCK2 (116480242): rho-associated protein kinase 2 [K17388; EC 2.7.11.39]
116480287: ras-related C3 botulinum toxin substrate 1-like [K04392]
GDF7 (116480374): growth/differentiation factor 7 [K20013]
DPYSL5 (116480455): dihydropyrimidinase-related protein 5 [K07529]
PAK4 (116480719): serine/threonine-protein kinase PAK 4 isoform X1 [K05734; EC 2.7.11.1]
SRGAP1 (116480809): SLIT-ROBO Rho GTPase-activating protein 1 isoform X1 [K07526]
PIK3CA (116481263): phosphatidylinositol 4,5-bisphosphate 3-kinase catalytic subunit alpha isoform isoform X1 [K00922; EC 2.7.1.153]
NEO1 (116481491): neogenin isoform X1 [K06766]
116481493: LOW QUALITY PROTEIN: myosin regulatory light chain 12B [K12757]
SEMA4B (116481553): semaphorin-4B [K06521]
PAK6 (116481689): serine/threonine-protein kinase PAK 6 isoform X1 [K05735; EC 2.7.11.1]
SEMA6D (116481790): semaphorin-6D isoform X1 [K06842]
SEMA7A (116481895): semaphorin-7A isoform X1 [K06529]
116481999: NCK adaptor protein 1 [K07365]
116482510: myosin regulatory light chain 12B-like [K12757]
NCK2 (116483064): cytoplasmic protein NCK2 isoform X1 [K19862]
ABLIM1 (116483213): actin-binding LIM protein 1 isoform X7 [K07520]
SEMA4F (116483325): semaphorin-4F isoform X1 [K06521]
PPP3R1 (116483520): calcineurin subunit B type 1 isoform X2 [K06268]
SEMA6B (116483531): semaphorin-6B isoform X1 [K06842]
RAC3 (116483790): ras-related C3 botulinum toxin substrate 3 [K07861]
PPP3CA (116483814): protein phosphatase 3 catalytic subunit alpha isoform X1 [K04348; EC 3.1.3.16]
EFNA2 (116483932): ephrin-A2 [K05462]
PRKCA (116483969): protein kinase C alpha type [K02677; EC 2.7.11.13]
SEMA4C (116484053): semaphorin-4C isoform X1 [K06521]
NFATC4 (116484619): nuclear factor of activated T-cells, cytoplasmic 4 isoform X2 [K17334]
CFL2 (116484838): cofilin-2 isoform X1 [K05765]
SEMA4G (116484950): semaphorin-4G [K06521]
SHH (116809362): sonic hedgehog protein isoform X1 [K11988]
NGEF (116810058): ephexin-1 isoform X2 [K07525]
EPHA4 (116810244): ephrin type-A receptor 4 isoform X1 [K05105; EC 2.7.10.1]
BMPR2 (116810431): bone morphogenetic protein receptor type-2 isoform X1 [K04671; EC 2.7.11.30]
RAC1 (116810870): ras-related C3 botulinum toxin substrate 1 [K04392]
TRPC5 (116811156): short transient receptor potential channel 5 [K04968]
LIMK1 (116811623): LIM domain kinase 1 isoform X1 [K05743; EC 2.7.11.1]
116811750: LOW QUALITY PROTEIN: ephrin type-B receptor 4-like [K05113; EC 2.7.10.1]
EFNB1 (116811755): ephrin-B1 [K05463]
PAK3 (116811959): serine/threonine-protein kinase PAK 3 isoform X1 [K05733; EC 2.7.11.1]
PLXNA3 (116812157): plexin-A3 [K06820]
L1CAM (116812176): neural cell adhesion molecule L1 isoform X1 [K06550]
PLXNB3 (116812182): plexin-B3 isoform X1 [K06821]
CAMK2B (116812488): calcium/calmodulin-dependent protein kinase type II subunit beta isoform X1 [K04515; EC 2.7.11.17]
PRKCZ (116812799): protein kinase C zeta type isoform X1 [K18952; EC 2.7.11.13]
PIK3CD (116812889): phosphatidylinositol 4,5-bisphosphate 3-kinase catalytic subunit delta isoform isoform X1 [K00922; EC 2.7.1.153]
EPHA2 (116812973): ephrin type-A receptor 2 isoform X2 [K05103; EC 2.7.10.1]
WNT4 (116813045): protein Wnt-4 [K00408]
CDC42 (116813051): cell division control protein 42 homolog isoform X2 [K04393]
EPHB2 (116813052): ephrin type-B receptor 2 isoform X1 [K05111; EC 2.7.10.1]
116813270: LOW QUALITY PROTEIN: tyrosine-protein phosphatase non-receptor type 11-like [K07293; EC 3.1.3.48]
PTK2 (116813620): focal adhesion kinase 1 isoform X1 [K05725; EC 2.7.10.2]
EPHA8 (116813794): ephrin type-A receptor 8 [K05109; EC 2.7.10.1]
116813856: LOW QUALITY PROTEIN: cyclin-dependent kinase 5-like [K02090; EC 2.7.11.22]
SEMA3D (116814154): semaphorin-3D [K06840]
SEMA3A (116814156): semaphorin-3A [K06840]
SEMA3E (116814157): semaphorin-3E [K06840]
SEMA3C (116814161): semaphorin-3C [K06840]
GNAI1 (116814165): guanine nucleotide-binding protein G(i) subunit alpha-1 [K04630]
MET (116814273): hepatocyte growth factor receptor [K05099; EC 2.7.10.1]
LRRC4 (116814318): leucine-rich repeat-containing protein 4 [K16351]
SMO (116814346): protein smoothened isoform X1 [K06226]
PLXNA4 (116814370): plexin-A4 isoform X1 [K06820]
EPHB6 (116814454): ephrin type-B receptor 6 isoform X1 [K05114; EC 2.7.10.1]
EPHA1 (116814473): ephrin type-A receptor 1 isoform X1 [K05102; EC 2.7.10.1]
CDK5 (116814541): cyclin-dependent kinase 5 isoform X1 [K02090; EC 2.7.11.22]

## Compounds on the reference map, across all species
Calcium cation

## Related pathways
MAPK signaling pathway; Cytokine-cytokine receptor interaction; Wnt signaling pathway; Regulation of actin cytoskeleton
